Aromatic Compounds Degradation, B Ketoadipate pathway in Rhizobium favelukesii LPU83
Subsystem of EMBL GEMs Rhizobium favelukesii LPU83, a genome-scale metabolic model of Rhizobium favelukesii LPU83. It holds 13 reactions and 11 genes.
The model file names no subsystems; reactions are grouped by the subsystem or pathway that their identifiers have in BiGG, VMH, KEGG or MetaCyc, so a group may be only a fragment of its pathway.

1. 4 hydroxybenzoate NADPHoxygen oxidoreductase  3 hydroxylating, EC 1.14.13.33
   4-Hydroxybenzoate + H+ + NADPH + O2 -> H2O + NADP+ + 3,4-Dihydroxybenzoate  (cytosol)
   Genes: WP_024314364.1

2. Protocatechuate 3 4 dioxygenase, EC 1.13.11.3
   O2 + 3,4-Dihydroxybenzoate -> 2 H+ + Cis,cis-Butadiene-1,2,4-tricarboxylate  (cytosol)
   Genes: WP_024314370.1 and WP_024314371.1

3. MUCCY kt, EC 5.5.1.2
   H+ + Cis,cis-Butadiene-1,2,4-tricarboxylate -> 4-Carboxymuconolactone  (cytosol)
   Genes: WP_024314372.1

4. 4CMLCL kt, EC 4.1.1.44
   H+ + 4-Carboxymuconolactone -> CO2 + 5-Oxo-4,5-dihydrofuran-2-acetate  (cytosol)
   Genes: WP_024314369.1

5. 3-oxoadipate enol-lactone hydrolase, EC 3.1.1.24
   H2O + 5-Oxo-4,5-dihydrofuran-2-acetate -> H+ + 3-Oxoadipate  (cytosol)
   Genes: WP_024314368.1

6. Feruloyl coenzyme A synthetase  AMP forming, EC 6.2.1.12
   ATP + CoA + 3,4-Dihydroxy-trans-cinnamate -> AMP + Diphosphate + Caffeoyl-CoA  (cytosol)

7. Enoyl CoA hydratasealdolase
   H2O + Caffeoyl-CoA -> Acetyl-CoA + 3,4-dihydroxybenzaldehyde  (cytosol)
   Genes: WP_024313988.1

8. VNDH 3
   H2O + NAD+ + 3,4-dihydroxybenzaldehyde -> 2 H+ + NADH + 3,4-Dihydroxybenzoate  (cytosol)
   Genes: WP_029709939.1

9. Dehydroshikimate dehydratase, EC 4.2.1.118
   3-Dehydroshikimate -> H2O + 3,4-Dihydroxybenzoate  (cytosol)
   Genes: WP_024317527.1

10. Feruloyl coenzyme A synthetase  AMP forming, EC 6.2.1.34
   ATP + CoA + Ferulate -> AMP + Diphosphate + Feruloyl-CoA  (cytosol)

11. Enoyl coa hydratasealdolase, EC 4.1.2.41
   H2O + Feruloyl-CoA -> Acetyl-CoA + Vanillin  (cytosol)
   Genes: WP_024313988.1

12. VanillinNAD oxidoreductase, EC 1.2.1.67
   H2O + NAD+ + Vanillin -> 2 H+ + NADH + Vanillate  (cytosol)
   Genes: WP_029709939.1

13. Vanillateoxygen oxidoreductase  demethylating, EC 1.14.13.82
   H+ + NADH + O2 + Vanillate -> Formaldehyde + H2O + NAD+ + 3,4-Dihydroxybenzoate  (cytosol)
   Genes: WP_024315632.1 and WP_024317240.1

Genes: WP_024314369.1, WP_024314364.1, WP_024313988.1, WP_024317527.1, WP_024314372.1, WP_024314368.1, WP_024314370.1, WP_024314371.1, WP_029709939.1, WP_024315632.1, WP_024317240.1